A KEGG organism pathway
Organism: Methanobacterium paludis (Prokaryotes > Archaea > Methanobacteriota > Methanobacterium)
Genes are placed on KEGG's reference pathway by orthology. The organism may not use every step.

[Genes]
- MSWAN_0893: 5-formyltetrahydrofolate cyclo-ligase [K01934; EC 6.3.3.2]
- MSWAN_2322: Glycine hydroxymethyltransferase [K00600; EC 2.1.2.1]
- MSWAN_0450: thymidylate synthase [K00560; EC 2.1.1.45]
- MSWAN_1260: thymidylate synthase, methanogen type [K00560; EC 2.1.1.45]

Name of this pathway: Folate transport and metabolism - Methanobacterium paludis
KEGG pathway mew04981
Class: Organismal Systems > Digestive system
